Vesicle trafficking > post-Golgi trafficking > vesicle tethering > TRAPP-II complex-specific components > component TRS130/CLUB
Pisum sativum, MapMan bin assignment (PLAZA 5.0)

Identifier: 22.3.4.6.2
Parent bin: Vesicle trafficking > post-Golgi trafficking > vesicle tethering > TRAPP-II complex-specific components

Genes assigned to this bin (5):
- Psat1g176880
- Psat3g119680
- Psat5g246120
- Psat4g074000
- Psat1g176800
